1756987.3 (emmamglass/ProbioticsAndWomensHealth): genome-scale metabolic model of Peptoniphilus vaginalis
File 1756987.3.sbml in the GitHub repository emmamglass/ProbioticsAndWomensHealth.

The model has 818 reactions, 879 metabolites and 516 genes. Metabolites by compartment: cytosol 827, extracellular 52.
The model file names no subsystems; reactions are grouped by the subsystem or pathway that their identifiers have in BiGG, VMH, KEGG or MetaCyc, so a group may be only a fragment of its pathway.

Subsystems (reactions, genes):
- Reactions with no subsystem: 80, 82
- Purine metabolism: 65, 59
- Pyrimidine metabolism: 59, 42
- Exchange and demand reactions: 53, 0
- Transport: 45, 0
- Fatty acid biosynthesis: 36, 13
- Cysteine and methionine metabolism: 24, 28
- Arginine and proline metabolism: 19, 23
- Glycine, serine and threonine metabolism: 16, 18
- Nicotinate and nicotinamide metabolism: 16, 17
- Porphyrin and chlorophyll metabolism: 15, 19
- Glycolysis / Gluconeogenesis: 15, 18
- One carbon pool by folate: 14, 10
- Alanine, aspartate and glutamate metabolism: 13, 18
- Phenylalanine, tyrosine and tryptophan biosynthesis: 13, 11
- Pantothenate and CoA biosynthesis: 12, 11
- Pentose phosphate pathway: 12, 13
- Folate biosynthesis: 12, 9
- Valine, leucine and isoleucine degradation: 12, 5
- Biosynthesis of unsaturated fatty acids: 11, 4
- Terpenoid backbone biosynthesis: 11, 10
- Riboflavin metabolism: 10, 7
- Amino sugar and nucleotide sugar metabolism: 10, 8
- Glycerophospholipid metabolism: 9, 10
- Phenylalanine metabolism: 9, 21
- Valine, leucine and isoleucine biosynthesis: 9, 4
- Propanoate metabolism: 9, 12
- Drug metabolism - other enzymes: 8, 8
- Fatty acid elongation: 8, 3
- Pyruvate metabolism: 8, 10
- Selenocompound metabolism: 7, 17
- Ubiquinone and other terpenoid-quinone biosynthesis: 7, 9
- Thiamine metabolism: 7, 6
- Methane metabolism: 7, 6
- Peptidoglycan biosynthesis: 6, 10
- Tryptophan metabolism: 6, 8
- Glycerolipid metabolism: 6, 9
- Histidine metabolism: 6, 8
- Glutathione metabolism: 6, 7
- Fatty Acid Degradation: 5, 8
- Butanoate metabolism: 5, 5
- Glyoxylate and dicarboxylate metabolism: 5, 6
- Lysine biosynthesis: 4, 9
- Nitrogen metabolism: 4, 8
- Benzoate degradation: 4, 4
- D-Glutamine and D-glutamate metabolism: 4, 6
- Biotin metabolism: 4, 4
- beta-Alanine metabolism: 4, 4
- Galactose metabolism: 4, 1
- Limonene and pinene degradation: 4, 3
- Nitrotoluene degradation: 3, 1
- Fructose and mannose metabolism: 3, 4
- Pentose and glucuronate interconversions: 3, 2
- Taurine and hypotaurine metabolism: 3, 7
- Sulfur metabolism: 3, 3
- Chloroalkane and chloroalkene degradation: 3, 2
- Butirosin and neomycin biosynthesis: 3, 4
- Citrate cycle (TCA cycle): 3, 5
- D-Alanine metabolism: 2, 2
- Styrene degradation: 2, 7
- Aminobenzoate degradation: 2, 6
- Starch and sucrose metabolism: 2, 3
- Aminoacyl-tRNA biosynthesis: 2, 3
- Lipopolysaccharide biosynthesis: 2, 2
- Inositol phosphate metabolism: 2, 1
- Toluene degradation: 2, 1
- Arachidonic acid metabolism: 2, 1
- Carbon fixation in photosynthetic organisms: 2, 2
- pyoverdine I biosynthesis: 2, 0
- Lysine degradation: 1, 1
- Streptomycin biosynthesis: 1, 1
- fatty acid beta-oxidation II (peroxisome): 1, 4
- molybdenum cofactor biosynthesis: 1, 3
- acetyl-CoA fermentation to butanoate II: 1, 1
- Polyketide sugar unit biosynthesis: 1, 1
- S-methyl-5'-thioadenosine degradation III: 1, 1
- citrate lyase activation: 1, 3
- Vitamin B6 metabolism: 1, 1
- Fluorobenzoate degradation: 1, 1
- Chlorocyclohexane and chlorobenzene degradation: 1, 1
- Xylene degradation: 1, 2
- enterobacterial common antigen biosynthesis: 1, 1
- superpathway of seleno-compound metabolism: 1, 2
- Cyanoamino acid metabolism: 1, 2
- Phenylpropanoid biosynthesis: 1, 1
- beta-alanine biosynthesis II: 1, 1
- glycerol degradation V: 1, 1
- Biosynthesis of ansamycins: 1, 1
- Geraniol degradation: 1, 1
- unsaturated, even numbered fatty acid beta-oxidation: 1, 1
- Caprolactam degradation: 1, 1
- Ascorbate and aldarate metabolism: 1, 1
- nitrite-dependent anaerobic methane oxidation: 1, 0
- iron reduction and absorption: 1, 0
- L-methionine biosynthesis IV (archaea): 1, 0
- nitrogen fixation II (flavodoxin): 1, 0
- superpathway of fatty acid biosynthesis initiation (E. coli): 1, 0
- thiosulfate oxidation II (via tetrathionate): 1, 0
- L-lysine degradation XI (mammalian): 1, 0
- formaldehyde assimilation I (serine pathway): 1, 0
- nitrate reduction V (assimilatory): 1, 0
- Tropane, piperidine and pyridine alkaloid biosynthesis: 1, 0
- nitrate reduction I (denitrification): 1, 0

Biomass reaction Biomass Reaction: 0.4 Protein biosynthesis + 0.15 RNA transcription + 0.05 DNA replication + 0.05 Lipid + 0.2 Cofactor Pool + 20 H2O + 20 ATP => Biomass + 20 ADP + 20 Phosphate